Phospholipid biosynthesis in Candidatus Nitrosymbiomonas proteolyticus

Genome GCA_017347465.1 (Other_Bacteria); 2 of 8 orthologous groups present.

- PlsC, 1-acyl-sn-glycerol-3-phosphate acyltransferase (COG0204; EC 2.3.1.51): NPRO_08080 (BBO23213.1, 213 aa), NPRO_11220 (BBO23527.1, 242 aa)
- PgpB, Membrane-associated phospholipid phosphatase (COG0671; EC 3.1.3.27): NPRO_12580 (BBO23663.1, 199 aa), NPRO_17050 (BBO24110.1, 194 aa)
Not found in this genome: PlsB (COG2937), CdsA (COG0575), Cls (COG1502), Psd (COG0688), PgsA (COG0558), PgpA (COG1267)
